A KEGG organism pathway
Organism: Buttiauxella agrestis (Prokaryotes > Bacteria > Enterobacteria > Buttiauxella)
Genes are placed on KEGG's reference pathway by orthology. The organism may not use every step.
Only part of this genome's gene assignments is listed here.

Reaction sequence 1
1) 3-Phospho-D-glycerate => 3-Phosphonooxypyruvate. 3-Phospho-D-glycerate + NAD+ <=> 3-Phosphonooxypyruvate + NADH + H+ (R01513, EC 1.1.1.95). Catalysed by D-3-phosphoglycerate dehydrogenase / 2-oxoglutarate reductase: BADSM9389_07350.
2) 3-Phosphonooxypyruvate => O-Phospho-L-serine. O-Phospho-L-serine + 2-Oxoglutarate <=> 3-Phosphonooxypyruvate + L-Glutamate (R04173, EC 2.6.1.52). Catalysed by phosphoserine aminotransferase: BADSM9389_27380.
3) O-Phospho-L-serine => L-Serine. O-Phospho-L-serine + H2O <=> L-Serine + Orthophosphate (R00582, EC 3.1.3.3). Catalysed by phosphoserine phosphatase: BADSM9389_06030.

Reaction sequence 2 (genes listed for only part of it)
1) Glycine => L-Serine. 5,10-Methylenetetrahydrofolate + Glycine + H2O <=> Tetrahydrofolate + L-Serine (R00945, EC 2.1.2.1). Catalysed by glycine hydroxymethyltransferase: BADSM9389_10600.
2) L-Serine => Hydroxypyruvate. Reaction R00588.
3) Hydroxypyruvate => D-Glycerate. Reaction R01388.
4) D-Glycerate => 2-Phospho-D-glycerate. D-Glycerate + ATP <=> 2-Phospho-D-glycerate + ADP (R08572, EC 2.7.1.165). Catalysed by glycerate 2-kinase: BADSM9389_30440.
5) 2-Phospho-D-glycerate <=> Phosphoenolpyruvate. 2-Phospho-D-glycerate <=> Phosphoenolpyruvate + H2O (R00658, EC 4.2.1.11). Catalysed by enolase 1/2/3: BADSM9389_09080.
6) Phosphoenolpyruvate => Oxaloacetate. Orthophosphate + Oxaloacetate <=> H2O + Phosphoenolpyruvate + CO2 (R00345, EC 4.1.1.31). Catalysed by phosphoenolpyruvate carboxylase: BADSM9389_40490.
7) Oxaloacetate => (S)-Malate. (S)-Malate + NAD+ <=> Oxaloacetate + NADH + H+ (R00342, EC 1.1.1.37). Catalysed by malate dehydrogenase: BADSM9389_04480.
8) (S)-Malate => L-Malyl-CoA. Reaction R01256.
9) L-Malyl-CoA => Glyoxylate. Reaction R00473.
10) Glyoxylate => Glycine. Reaction R00588.

Reaction sequence 3 (genes listed for only part of it)
1) Formaldehyde => Glycerone. Reaction R01440.
2) Glycerone => Glycerone phosphate. Reaction R01011.
3) Glycerone phosphate <=> D-Fructose 1,6-bisphosphate. D-Fructose 1,6-bisphosphate <=> Glycerone phosphate + D-Glyceraldehyde 3-phosphate (R01068, EC 4.1.2.13). Catalysed by fructose-bisphosphate aldolase, class II: BADSM9389_02310, BADSM9389_07240, BADSM9389_38450; fructose-bisphosphate aldolase, class I: BADSM9389_14430.
4) D-Fructose 1,6-bisphosphate => D-Fructose 6-phosphate. D-Fructose 1,6-bisphosphate + H2O <=> D-Fructose 6-phosphate + Orthophosphate (R00762, EC 3.1.3.11). Catalysed by fructose-1,6-bisphosphatase II: BADSM9389_07190, BADSM9389_40770; fructose-1,6-bisphosphatase I: BADSM9389_36820.

Further reactions
  Acetate <=> Acetyl phosphate. ATP + Acetate <=> ADP + Acetyl phosphate (R00315, EC 2.7.2.1). Catalysed by acetate kinase: BADSM9389_12480.
  Acetyl phosphate <=> Acetyl-CoA. Acetyl-CoA + Orthophosphate <=> CoA + Acetyl phosphate (R00230, EC 2.3.1.8). Catalysed by phosphate acetyltransferase: BADSM9389_12470.
  Acetate <=> Acetyl-CoA. ATP + Acetate + CoA <=> AMP + Diphosphate + Acetyl-CoA (R00235, EC 6.2.1.1). Catalysed by acetyl-CoA synthetase: BADSM9389_38520.
  (2R)-3-Sulfolactate => 3-Sulfopyruvate. (2R)-3-Sulfolactate + NAD+ <=> 3-Sulfopyruvate + NADH + H+ (R07136, EC 1.1.1.37). Catalysed by malate dehydrogenase: BADSM9389_04480.
  D-Fructose 6-phosphate => D-Fructose 1,6-bisphosphate. ATP + D-Fructose 6-phosphate <=> ADP + D-Fructose 1,6-bisphosphate (R00756, EC 2.7.1.11). Catalysed by 6-phosphofructokinase 1: BADSM9389_02340, pfkA (BADSM9389_40840); 6-phosphofructokinase 2: BADSM9389_24460.
  L-Serine => 5,10-Methylenetetrahydromethanopterin. L-Serine + 5,6,7,8-Tetrahydromethanopterin <=> 5,10-Methylenetetrahydromethanopterin + Glycine + H2O (R09099, EC 2.1.2.1). Catalysed by glycine hydroxymethyltransferase: BADSM9389_10600.
  2-Phospho-D-glycerate <=> 3-Phospho-D-glycerate (R01518, EC 5.4.2.11, 5.4.2.12). Catalysed by 2,3-bisphosphoglycerate-dependent phosphoglycerate mutase: BADSM9389_13110; 2,3-bisphosphoglycerate-independent phosphoglycerate mutase: BADSM9389_40950; 2,3-bisphosphoglycerate-dependent phosphoglycerate mutase: BADSM9389_06100.
  Formate => CO2. Formate + NAD+ <=> H+ + CO2 + NADH (R00519, EC 1.17.1.9). Catalysed by formate dehydrogenase major subunit: BADSM9389_02440, BADSM9389_02450; formate dehydrogenase iron-sulfur subunit: BADSM9389_02460; formate dehydrogenase subunit gamma: BADSM9389_02470.
  CO2 => Formate. CO2 + Hydrogen <=> Formate (R12754, EC 1.17.98.5). Catalysed by formate dehydrogenase (hydrogenase) / hydrogen-dependent carbon dioxide reductase: BADSM9389_01340, BADSM9389_38510.
  Pyruvate => Phosphoenolpyruvate. ATP + Pyruvate + H2O <=> AMP + Phosphoenolpyruvate + Orthophosphate (R00199, EC 2.7.9.2). Catalysed by pyruvate, water dikinase: BADSM9389_24200.
  S-(Hydroxymethyl)glutathione => S-Formylglutathione. S-(Hydroxymethyl)glutathione + NAD+ <=> S-Formylglutathione + NADH + H+ (R06983, EC 1.1.1.284). Catalysed by S-(hydroxymethyl)glutathione dehydrogenase / alcohol dehydrogenase: BADSM9389_20910.
  S-Formylglutathione => Formate. S-Formylglutathione + H2O <=> Formate + Glutathione (R00527, EC 3.1.2.12). Catalysed by S-formylglutathione hydrolase: BADSM9389_13560.

Name of this pathway: Methane metabolism - Buttiauxella agrestis
KEGG pathway bage00680
Class: Metabolism > Energy metabolism

Modules complete in this genome
  Serine biosynthesis, glycerate-3P => serine (M00020)
